pyrimidine deoxyribonucleotides de novo biosynthesis I

Organism: Zea mays CML228
Source: MaizeGDB_E2P2_CML228 E2P2 pathway table (computationally predicted pathway/genome database)

Reaction steps:
1. UDP + a reduced thioredoxin => dUDP + an oxidized thioredoxin + H2O (EC 1.17.4.1; UDPREDUCT-RXN)
   enzyme: ribonucleoside-diphosphate reductase, encoded by Zm00022ab079000, Zm00022ab276840, Zm00022ab285470, Zm00022ab380980, Zm00022ab385950, Zm00022ab441340
2. ATP + dUDP => ADP + dUTP (EC 2.7.4.6; DUDPKIN-RXN)
   no enzyme is linked to this step in the database
3. dUTP + H2O => H+ + dUMP + diphosphate (EC 3.6.1.23, 3.6.1.9; DUTP-PYROP-RXN)
   enzyme: dUTP diphosphatase, encoded by Zm00022ab052900
4. a 5,10-methylenetetrahydrofolate + dUMP => dTMP + a 7,8-dihydrofolate (EC 2.1.1.45; THYMIDYLATESYN-RXN)
   enzyme: thymidylate synthase, encoded by Zm00022ab028080, Zm00022ab114300, Zm00022ab171320, Zm00022ab445540
5. ATP + dTMP => ADP + dTDP (EC 2.7.4.12, 2.7.4.13, 2.7.4.9; DTMPKI-RXN)
   no enzyme is linked to this step in the database
6. ATP + dTDP => ADP + dTTP (EC 2.7.4.6; DTDPKIN-RXN)
   enzyme: nucleoside-diphosphate kinase, encoded by Zm00022ab023480, Zm00022ab167540, Zm00022ab180940, Zm00022ab184480, Zm00022ab302960, Zm00022ab327740, Zm00022ab351190, Zm00022ab416320, Zm00022ab416510, Zm00022ab427430
7. H2O + CTP => H+ + phosphate + CDP (EC 3.6.1.15; RXN-12195)
   enzyme: nucleoside-triphosphate phosphatase, encoded by Zm00022ab002630, Zm00022ab041750, Zm00022ab397270
8. CDP + a reduced thioredoxin => dCDP + an oxidized thioredoxin + H2O (EC 1.17.4.1; CDPREDUCT-RXN)
   no enzyme is linked to this step in the database
9. ATP + dCDP => ADP + dCTP (EC 2.7.4.6; DCDPKIN-RXN)
   enzyme: nucleoside-diphosphate kinase, encoded by Zm00022ab023480, Zm00022ab167540, Zm00022ab180940, Zm00022ab184480, Zm00022ab302960, Zm00022ab327740, Zm00022ab351190, Zm00022ab416320, Zm00022ab416510, Zm00022ab427430

Genes (24): Zm00022ab079000, Zm00022ab276840, Zm00022ab285470, Zm00022ab380980, Zm00022ab385950, Zm00022ab441340, Zm00022ab052900, Zm00022ab028080, Zm00022ab114300, Zm00022ab171320, Zm00022ab445540, Zm00022ab023480, Zm00022ab167540, Zm00022ab180940, Zm00022ab184480, Zm00022ab302960, Zm00022ab327740, Zm00022ab351190, Zm00022ab416320, Zm00022ab416510, Zm00022ab427430, Zm00022ab002630, Zm00022ab041750, Zm00022ab397270

Identifier: PWY-7184
Pathway class: Metabolic Clusters; Pyrimidine Deoxyribonucleotide De Novo Biosynthesis
Part of: superpathway of pyrimidine deoxyribonucleotides de novo biosynthesis (E. coli)
Evidence in the reference record: experimental

Summary (from the reference record of this pathway):
General Background Pyrimidine and purine nucleoside triphosphates are the activated precursors of DNA and RNA. The pyrimidine deoxyribonucleoside triphosphates dCTP and dTTP are incorporated into DNA while the ribonucleoside triphosphates CTP and UTP are incorporated into RNA. In addition, their diphosphates form activated derivatives of other molecules, such as UDP-α-D-glucose, CMP-3-deoxy-β-D-manno-octulosonate and dTDP-α-D-fucopyranose, for use in biosynthesis of polysaccharides, glycoproteins and phospholipids [PMID 9576794, 12369616, 16024685, 16669783]. In addition to de novo biosynthesis, salvage pathways reutilize exogenous free bases and nucleosides and some of the resulting pyrimidine nucleotides can enter the de novo biosynthesis pathways (see pyrimidine ribonucleosides salvage I, pyrimidine nucleobases salvage I and pyrimidine deoxyribonucleosides salvage). The de novo biosynthetic pathways consume relatively large amounts of high energy phosphate and reducing power, and thus organisms prefer to use salvage pathways when possible. However, the de novo biosynthetic pathways are necessary when exogenous precursors are limiting. In order to conserve resources, the de novo pathways are regulated both by allosteric enzymes and at the gene expression level. These essential, evolutionarily conserved biosynthetic and salvage pathways are found in both prokaryotes and eukaryotes. About This Pathway The pathway shown here illustrates the most common route in which pyrimidine ribonucleotides (CDP and UDP) are converted to their corresponding deoxyribonucleotides, and the DNA-specific thymine deoxyribonucleoside triphosphate dTTP is formed. It is found in archaea, bacteria, fungi, plants and animals. Deoxyribonucleotides are synthesized by reduction of ribonucleotides at the C2' position, which in this pathway is catalyzed by the rate-limiting enzyme EC 1.17.4.1, ribonucleoside-diphosphate reductase. Since this enzyme, which plays a central role in DNA replication and repair, can only perform the reduction of nucleoside-diphosphates, the conversion of the product of de novo biosynthesis, UMP, to a deoxyuridine form requires phosphorylation to UDP followed by reduction to dUDP. Likewise, reduction of the first cytidine-nucleotide that is formed de novo, CTP, to a deoxycytidine form requires dephosphorylation to CDP followed by reduction to dCDP. Formation of the DNA-specific end product dTTP requires reductive methylation of dUMP to dTMP by 5,10-methylenetetrahydropteroyl mono-L-glutamate catalyzed by thymidylate synthase, EC 2.1.1.45 (some organisms have an alternative enzyme, as described in pyrimidine deoxyribonucleotides de novo biosynthesis III). The enzyme only accepts the mono-phosphorylated form dUMP. Thus, the first deoxyuridine nucleotide that is formed, dUDP, needs to be converted to the monophosphate form before it can be reduced/methylated. This is achieved in two steps - phosphorylation to dUTP, followed by the removal of a diphosphate group, resulting in dUMP. Once dTMP is formed, two phosphorylations follow to form dTTP. The first step is catalyzed by the highly specific thymidylate kinase, while the second step is catalyzed by the broad substrate range enzyme nucleoside diphosphate kinase. In organisms that contain the enzyme dCTP deaminase (EC 3.5.4.13"), a second route forms dUMP from dCDP (see pyrimidine deoxyribonucleotides de novo biosynthesis II).
